Organism: Helianthus annuus
Source: MapMan bin assignment (PLAZA 5.0)

Genes assigned to this bin (7):
HanXRQChr01g0003791, HanXRQChr04g0125731, HanXRQChr07g0194321, HanXRQChr14g0428051, HanXRQChr15g0480331, HanXRQChr16g0517921, HanXRQChr17g0553401

MapMan bin: Vesicle trafficking > exocytic trafficking > exocytosis regulation > regulatory protein (SCAMP)
Identifier: 22.5.2.2
Parent bin: Vesicle trafficking > exocytic trafficking > exocytosis regulation
